# Lysine degradation - Streptomyces goshikiensis
KEGG pathway sgk00310
Organism: Streptomyces goshikiensis (Prokaryotes > Bacteria > Actinomycetota > Streptomyces)
The steps and any description are KEGG's general ones. This genome's genes are matched to them by orthology.
Class: Metabolism > Amino acid metabolism

## Lysine degradation, bacteria, L-lysine => glutarate => succinate/acetyl-CoA (module M00957, partly present)
(1) L-Lysine => 5-Aminopentanamide. L-Lysine + Oxygen <=> 5-Aminopentanamide + CO2 + H2O (R00449, EC 1.13.12.2). Catalysed by lysine 2-monooxygenase: PET44_03345, PET44_06005.
(2) 5-Aminopentanamide => 5-Aminopentanoate. 5-Aminopentanamide + H2O <=> 5-Aminopentanoate + Ammonia (R02273, EC 3.5.1.30). Catalysed by 5-aminopentanamidase: PET44_06010.
(3) 5-Aminopentanoate <=> 5-Oxopentanoate. 5-Aminopentanoate + 2-Oxoglutarate <=> 5-Oxopentanoate + L-Glutamate (R02274, EC 2.6.1.48). Catalysed by 4-aminobutyrate aminotransferase / (S)-3-amino-2-methylpropionate transaminase / 5-aminovalerate transaminase: gabT (PET44_23775).
(4) 5-Oxopentanoate <=> Glutarate. 5-Oxopentanoate + NAD+ + H2O <=> Glutarate + NADH + H+ (R02401, EC 1.2.1.20). Catalysed by succinate-semialdehyde dehydrogenase / glutarate-semialdehyde dehydrogenase: PET44_19805, PET44_27735.
(5) Glutarate + 2-Oxoglutarate => (S)-2-Hydroxyglutarate + Succinate. Reaction R12216. No gene is listed for this step.
(6) (S)-2-Hydroxyglutarate => 2-Oxoglutarate. (S)-2-Hydroxyglutarate + Quinone <=> 2-Oxoglutarate + Hydroquinone (R12217, EC 1.1.5.13). Catalysed by (S)-2-hydroxyglutarate dehydrogenase: lhgO (PET44_15560).
(7) From the product of step 4: Glutarate => Glutaryl-CoA. Reaction R13035. No gene is listed for this step.
(8) Glutaryl-CoA => Crotonoyl-CoA. Glutaryl-CoA + Electron-transferring flavoprotein <=> Crotonoyl-CoA + Reduced electron-transferring flavoprotein + CO2 (R02488, EC 1.3.8.6). Catalysed by glutaryl-CoA dehydrogenase: PET44_07685.
(9) Crotonoyl-CoA => (S)-3-Hydroxybutanoyl-CoA. (S)-3-Hydroxybutanoyl-CoA <=> Crotonoyl-CoA + H2O (R03026, EC 4.2.1.17). Catalysed by enoyl-CoA hydratase: PET44_22760, PET44_27785; 3-hydroxyacyl-CoA dehydrogenase / enoyl-CoA hydratase / 3-hydroxybutyryl-CoA epimerase: PET44_26535.
(10) (S)-3-Hydroxybutanoyl-CoA <=> Acetoacetyl-CoA. (S)-3-Hydroxybutanoyl-CoA + NAD+ <=> Acetoacetyl-CoA + NADH + H+ (R01975, EC 1.1.1.35). Catalysed by 3-hydroxyacyl-CoA dehydrogenase / enoyl-CoA hydratase / 3-hydroxybutyryl-CoA epimerase: PET44_26535.
(11) Acetoacetyl-CoA => Acetyl-CoA. 2 Acetyl-CoA <=> CoA + Acetoacetyl-CoA (R00238, EC 2.3.1.9). Catalysed by acetyl-CoA C-acetyltransferase: PET44_10425, PET44_13305, PET44_22430, PET44_26530, PET44_04515, PET44_08895.

## Further reactions
* L-Lysine <=> D-Lysine (R00460, EC 5.1.1.10). Catalysed by amino-acid racemase: PET44_02800.
* Enzyme N6-(dihydrolipoyl)lysine => Enzyme N6-(lipoyl)lysine. Enzyme N6-(dihydrolipoyl)lysine + NAD+ <=> Enzyme N6-(lipoyl)lysine + NADH + H+ (R07618, EC 1.8.1.4). Catalysed by dihydrolipoyl dehydrogenase: lpdA (PET44_02490), lpdA (PET44_09780).
* 4-Trimethylammoniobutanal => 4-Trimethylammoniobutanoate. 4-Trimethylammoniobutanal + NAD+ + H2O <=> 4-Trimethylammoniobutanoate + NADH + H+ (R03283, EC 1.2.1.3). Catalysed by aldehyde dehydrogenase (NAD+): PET44_10385, PET44_18110, PET44_20305, PET44_26585, PET44_07460.
